Gut microbiome atlas model msp_1493: Glycine, serine and threonine metabolism
Organism: unclassified Bacteroides (metagenomic species pangenome msp_1493)
22 reactions.
The model file names no subsystems; reactions are grouped by the subsystem or pathway that their identifiers have in BiGG, VMH, KEGG or MetaCyc, so a group may be only a fragment of its pathway.

reaction | equation | compartment | EC | gene rule | PMID
Succinyl-CoA:glycine C-succinyl-transferase(decarboxylating) | CoA + L-2-Amino-acetoacetate → Acetyl-CoA + Glycine | cytosol | 2.3.1.29, 2.3.1.37 | - | -
L-Serine:glyoxylate aminotransferase | Glyoxalate + L-Serine ⇌ Glycine + Hydroxypyruvate | cytosol | 2.6.1.45 | - | -
5,10-Methylenetetrahydrofolate:glycine hydroxymethyltransferase | H2O + Glycine + 5-10-Methylenetetrahydrofolate ⇌ L-Serine + Tetrahydrofolate | cytosol | 2.1.2.1 | - | -
L-serine ammonia-lyase | L-Serine → NH3 + Pyruvate | cytosol | 4.2.1.13, 4.3.1.15, 4.3.1.17, 4.3.1.19 | - | -
L-Serine:pyruvate aminotransferase | Pyruvate + L-Serine ⇌ L-Alanine + Hydroxypyruvate | cytosol | 2.6.1.51 | - | -
L-Serine hydro-lyase (adding indoleglycerol-phosphate) | L-Serine + Indoleglycerol phosphate → H2O + L-Tryptophan + Glyceraldehyde3-phosphate | cytosol | 4.2.1.20 | - | -
CDPdiacylglycerol:L-serine 3-O-phosphatidyltransferase | L-Serine + CDP-diacylglycerol → CMP + H+ + ps_BS | cytosol | 2.7.8.8 | - | -
S-aminomethyldihydrolipoylprotein:(6S)-tetrahydrofolate | Tetrahydrofolate + S-Aminomethyldihydrolipoylprotein ⇌ NH3 + 5-10-Methylenetetrahydrofolate + Dihydrolipolprotein | cytosol | 2.1.2.10 | - | -
dihydrolipoylprotein:NAD+ oxidoreductase | NAD + Dihydrolipolprotein ⇌ NADH + H+ + Lipoylprotein | cytosol | 1.8.1.4 | - | -
glycine:lipoylprotein oxidoreductase (decarboxylating and | Glycine + H+ + Lipoylprotein → CO2 + S-Aminomethyldihydrolipoylprotein | cytosol | 1.4.4.2 | - | -
ATP:L-aspartate 4-phosphotransferase | ATP + L-Aspartate + H+ ⇌ ADP + 4-Phospho-L-aspartate | cytosol | 2.7.2.4 | - | -
L-Aspartate-4-semialdehyde:NADP+ oxidoreductase (phosphorylating) | NADP + Phosphate + L-Aspartate4-semialdehyde ⇌ NADPH + 4-Phospho-L-aspartate | cytosol | 1.2.1.11 | - | -
L-O-Phosphoserine phosphohydrolase | H2O + phosphoserine → Phosphate + L-Serine + H+ | cytosol | 3.1.3.3 | - | -
L-Threonine:NAD+ oxidoreductase | NADH + H+ + L-2-Amino-acetoacetate → NAD + L-Threonine | cytosol | 1.1.1.103 | - | -
L-Homoserine:NAD+ oxidoreductase | NADH + H+ + L-Aspartate4-semialdehyde → NAD + L-Homoserine | cytosol | 1.1.1.3 | - | -
ATP:L-homoserine O-phosphotransferase | ATP + L-Homoserine → ADP + O-Phospho-L-homoserine | cytosol | 2.7.1.39 | - | -
O-Phospho-L-homoserine phospho-lyase (adding water) | H2O + O-Phospho-L-homoserine → Phosphate + H+ + L-Threonine | cytosol | 4.2.3.1, 4.2.99.2 | - | -
L-Homoserine:NADP+ oxidoreductase | NADPH + H+ + L-Aspartate4-semialdehyde → NADP + L-Homoserine | cytosol | 1.1.1.3 | - | -
3-Phospho-D-glycerate:NAD+ 2-oxidoreductase | NADH + H+ + 3-Phosphonooxypyruvate → NAD + 3-Phosphoglycerate | cytosol | 1.1.1.95 | - | -
3-Phosphoserine:2-oxoglutarate aminotransferase | 2-Oxoglutarate + phosphoserine ⇌ L-Glutamate + 3-Phosphonooxypyruvate | cytosol | 2.6.1.52 | - | -
L-2,4-diaminobutyrate:2-oxoglutarate 4-aminotransferase | L-Glutamate + L-Aspartate4-semialdehyde ⇌ 2-Oxoglutarate + L-2,4-Diaminobutyrate | cytosol | 2.6.1.76 | - | -
L-2,4-diaminobutanoate carboxy-lyase | H+ + L-2,4-Diaminobutyrate → CO2 + 1,3-Propanediamine | cytosol | 4.1.1.86 | - | -